Heme A biosynthesis in Aestuariibaculum sediminum

Class: Porphyrin-containing compound metabolism. Proteins placed by automatic annotation (unreviewed entries).

Sub-pathway: heme A from heme O
Step 1 of 1: heme a synthase (EC 1.17.99.9). Genes: ctaA (ICJ83_07920, A0A8J6Q7U5)
  Fe(II)-heme o + 2 A + H2O = Fe(II)-heme a + 2 AH2 [RHEA:63388]
